N-acetylmuramate degradation in Brevibacillus invocatus

Class: Amino-sugar metabolism. Proteins placed by automatic annotation (unreviewed entries).

Member: N-acetylmuramic acid 6-phosphate etherase (EC 4.2.1.126). Genes: murQ (EDM52_20135, A0A3M8C0V3), murQ (EDM52_14885, A0A3M8C750)
  N-acetyl-D-muramate 6-phosphate + H2O = N-acetyl-D-glucosamine 6-phosphate + (R)-lactate [RHEA:26410]
